One subsystem of 293424.4 (emmamglass/bacterialvaginosis_interactions), a genome-scale metabolic model of uncultured Gardnerella sp.: 14 reactions and 12 genes.
The model file names no subsystems; reactions are grouped by the subsystem or pathway that their identifiers have in BiGG, VMH, KEGG or MetaCyc, so a group may be only a fragment of its pathway.
Gene identifiers with a prefix, such as daa:AKL17_1428, appear to be sequence matches in KEGG and can belong to other species.

1. ANPRT, EC 2.4.2.18
   Anthranilate + PRPP -> N-5-phosphoribosyl-anthranilate + PPi + H+  (cytosol)
   Genes: daa:AKL17_1428

2. N-(5-Phospho-beta-D-ribosyl)anthranilate ketol-isomerase, EC 5.3.1.24
   N-5-phosphoribosyl-anthranilate <-> 1-(2-carboxyphenylamino)-1-deoxyribulose 5-phosphate  (cytosol)

3. 1-(2-Carboxyphenylamino)-1-Deoxy-D-Ribulose-5-Phosphate Carboxy-Lyase(Cyclizing), EC 4.1.1.48
   1-(2-carboxyphenylamino)-1-deoxyribulose 5-phosphate + H+ -> Indoleglycerol phosphate + H2O + CO2  (cytosol)

4. Shikimate 5-Dehydrogenase, EC 1.1.1.25, 1.1.1.282
   Shikimate + NADP <-> NADPH + H+ + 3-Dehydroshikimate  (cytosol)
   Genes: gva:HMPREF0424_0911

5. 3-DEHYDROQUINATE-DEHYDRATASE-RXN, EC 4.2.1.10
   5-Dehydroquinate <-> 3-Dehydroshikimate + H2O  (cytosol)
   Genes: gva:HMPREF0424_0381

6. Dahpsyn-Rxn.N, EC 2.5.1.54, 4.1.2.15
   H2O + Phosphoenolpyruvate + D-Erythrose4-phosphate -> DAHP + Phosphate  (cytosol)
   Genes: gva:HMPREF0424_0218

7. 3-Dehydroquinate-Synthase-Rxn.D, EC 4.2.3.4
   DAHP -> Phosphate + 5-Dehydroquinate  (cytosol)
   Genes: gva:HMPREF0424_0380

8. L-Arogenate hydro-lyase (decarboxylating), EC 4.2.1.51, 4.2.1.91
   Pretyrosine + H+ -> L-Phenylalanine + H2O + CO2  (cytosol)
   Genes: bbay:A4V04_08065 or vow:A9237_17550 or vbr:A6E01_16510

9. ATP:shikimate 3-phosphotransferase, EC 2.7.1.71
   ATP + Shikimate <-> ADP + H+ + 3-phosphoshikimate  (cytosol)
   Genes: gva:HMPREF0424_0380

10. 3-Phosphoshikimate 1-Carboxyvinyltransferase, EC 2.5.1.19
   Phosphoenolpyruvate + 3-phosphoshikimate -> 5-O--1-Carboxyvinyl-3-phosphoshikimate + Phosphate  (cytosol)
   Genes: gva:HMPREF0424_0622

11. Chorismate Synthase, EC 4.2.3.5
   5-O--1-Carboxyvinyl-3-phosphoshikimate -> Phosphate + Chorismate  (cytosol)
   Genes: gva:HMPREF0424_0379

12. Chorismate Mutase, EC 5.4.99.5
   Chorismate -> Prephenate  (cytosol)
   Genes: gva:HMPREF0424_0113

13. Prephenate Dehydrogenase, EC 1.3.1.12
   Prephenate + NAD -> CO2 + p-hydroxyphenylpyruvate + NADH  (cytosol)
   Genes: gva:HMPREF0424_0483

14. Prephenate Dehydratase, EC 4.2.1.51, 4.2.1.91
   H+ + Prephenate -> Phenylpyruvate + H2O + CO2  (cytosol)
   Genes: bbay:A4V04_08065 or vow:A9237_17550 or vbr:A6E01_16510

Genes: daa:AKL17_1428, gva:HMPREF0424_0483, gva:HMPREF0424_0381, gva:HMPREF0424_0911, gva:HMPREF0424_0622, gva:HMPREF0424_0113, gva:HMPREF0424_0218, bbay:A4V04_08065, vow:A9237_17550, vbr:A6E01_16510, gva:HMPREF0424_0380, gva:HMPREF0424_0379

Subsystem: Phenylalanine, tyrosine and tryptophan biosynthesis